Siroheme biosynthesis in Pseudomonas fluorescens

Class: Porphyrin-containing compound metabolism. Proteins placed by automatic annotation (unreviewed entries).

Other members. Genes: cobA (A9Q6I1)
